L-glutamate biosynthesis via GLT pathway in Lupinus albus

Class: Amino-acid biosynthesis. Proteins placed by automatic annotation (unreviewed entries).

Sub-pathway: L-glutamate from 2-oxoglutarate and L-glutamine (NAD(+) route)
Step 1 of 1: glutamate synthase (NADH) (EC 1.4.1.14). Genes: Lalb_Chr11g0066781 (A0A6A4PRT8), Lalb_Chr08g0240351 (A0A6A4Q4K2)
  2 L-glutamate + NAD(+) = L-glutamine + 2-oxoglutarate + NADH + H(+) [RHEA:13753]
